UDP-alpha-D-glucuronate biosynthesis in Gouania willdenowi

Class: Nucleotide-sugar biosynthesis. Proteins placed by automatic annotation (unreviewed entries).

Sub-pathway: UDP-alpha-D-glucuronate from UDP-alpha-D-glucose
Step 1 of 1: UDP-glucose 6-dehydrogenase (EC 1.1.1.22). Genes: ugdh (A0A8C5IAN1)
  UDP-alpha-D-glucose + 2 NAD(+) + H2O = UDP-alpha-D-glucuronate + 2 NADH + 3 H(+) [RHEA:23596]
